Protein lipoylation via endogenous pathway in Aurantimonas endophytica

Class: Protein modification. Proteins placed by automatic annotation (unreviewed entries).

Sub-pathway: protein N(6)-(lipoyl)lysine from octanoyl-[acyl-carrier-protein]
Step 1 of 2: lipoyl(octanoyl) transferase (EC 2.3.1.181). Genes: lipB (GGR03_000489, A0A7W6MN32)
  octanoyl-[ACP] + L-lysyl-[protein] = N(6)-octanoyl-L-lysyl-[protein] + holo-[ACP] + H(+) [RHEA:17665]
Step 2 of 2: lipoyl synthase (EC 2.8.1.8). Genes: lipA (GGR03_000553, A0A7W6HAA7)
  [[Fe-S] cluster scaffold protein carrying a second [4Fe-4S](2+) cluster] + N(6)-octanoyl-L-lysyl-[protein] + 2 oxidized [2Fe-2S]-[ferredoxin] + 2 S-adenosyl-L-methionine + 4 H(+) = [[Fe-S] cluster scaffold protein] + N(6)-[(R)-dihydrolipoyl]-L-lysyl-[protein] + 4 Fe(3+) + 2 hydrogen sulfide + 2 5'-deoxyadenosine + 2 L-methionine + 2 reduced [2Fe-2S]-[ferredoxin] [RHEA:16585]
